One subsystem of Gut microbiome atlas model msp_1436, a genome-scale metabolic model of unclassified Collinsella (metagenomic species pangenome msp_1436): 12 reactions.
The model file names no subsystems; reactions are grouped by the subsystem or pathway that their identifiers have in BiGG, VMH, KEGG or MetaCyc, so a group may be only a fragment of its pathway.

1. ATP:D-ribose 5-phosphotransferase, EC 2.7.1.15
   ATP + D-Ribose => ADP + ribose-5-phosphate  (cytosol)

2. ATP:D-ribose-5-phosphate pyrophosphotransferase, EC 2.7.6.1
   ATP + ribose-5-phosphate => AMP + PRPP  (cytosol)

3. D-Ribose-5-phosphate ketol-isomerase, EC 5.3.1.6
   ribose-5-phosphate <=> D-Ribulose5-phosphate  (cytosol)

4. D-Ribulose-5-phosphate 3-epimerase, EC 5.1.3.1
   D-Ribulose5-phosphate <=> D-Xylulose5-phosphate  (cytosol)

5. D-Xylulose 5-phosphate D-glyceraldehyde-3-phosphate-lyase, EC 4.1.2.9
   Phosphate + H+ + D-Xylulose5-phosphate => H2O + Glyceraldehyde3-phosphate + Acetylphosphate  (cytosol)

6. 2-Deoxy-D-ribose-5-phosphate acetaldehyde-lyase, EC 4.1.2.4
   deoxyribose-5-phosphate <=> Acetaldehyde + Glyceraldehyde3-phosphate  (cytosol)

7. Sedoheptulose-7-phosphate:D-glyceraldehyde-3-phosphate, EC 2.2.1.1
   Glyceraldehyde3-phosphate + Sedoheptulose7-phosphate => ribose-5-phosphate + D-Xylulose5-phosphate  (cytosol)

8. D-Ribose 1,5-phosphomutase, EC 5.4.2.2, 5.4.2.7
   Ribose 1-phosphate <=> ribose-5-phosphate  (cytosol)

9. Sedoheptulose-7-phosphate:D-glyceraldehyde-3-phosphate, EC 2.2.1.2
   Glyceraldehyde3-phosphate + Sedoheptulose7-phosphate <=> D-fructose-6-phosphate + D-Erythrose4-phosphate  (cytosol)

10. D-gluconate hydro-lyase, EC 4.2.1.39
   GLCN => H2O + 2-keto-3-deoxygluconate  (cytosol)

11. ATP:2-dehydro-3-deoxy-D-gluconate 6-phosphotransferase, EC 2.7.1.45
   ATP + 2-keto-3-deoxygluconate => ADP + 2-Keto-3-deoxy-6-phosphogluconate  (cytosol)

12. glyceraldehyde ferredoxin oxidoreductase, EC 1.2.7.5
   H2O + D-Glyceraldehyde + Oxidizedferredoxin <=> H+ + Glycerate + Reducedferredoxin  (cytosol)

Subsystem: Pentose phosphate pathway